# Redox homeostasis > ascorbate-based redox regulation > cyt-b561 electron shuttle hemoprotein (CYBASC)

Organism: Daucus carota
Source: MapMan bin assignment (PLAZA 5.0)

Genes assigned to this bin (6):
- DCAR_023546
- DCAR_018197
- DCAR_026817
- DCAR_026816
- DCAR_007222
- DCAR_010973

Identifier: 10.5.5
Parent bin: Redox homeostasis > ascorbate-based redox regulation
